L-methionine biosynthesis via de novo pathway in Thioclava atlantica

Class: Amino-acid biosynthesis. Proteins placed by automatic annotation (unreviewed entries).

Sub-pathway: L-homocysteine from O-succinyl-L-homoserine
Step 1 of 1. Genes: metZ (DW2_16155, A0A085TST0)
  O-succinyl-L-homoserine + hydrogen sulfide = L-homocysteine + succinate [RHEA:27826]

Sub-pathway: L-homoserine from L-aspartate
Step 1 of 3: aspartate kinase (EC 2.7.2.4). Genes: DW2_06563 (A0A085TY06)
  L-aspartate + ATP = 4-phospho-L-aspartate + ADP [RHEA:23776]
Step 2 of 3: aspartate-semialdehyde dehydrogenase (EC 1.2.1.11). Genes: asd (DW2_01410, A0A085U1C7)
  L-aspartate 4-semialdehyde + phosphate + NADP(+) = 4-phospho-L-aspartate + NADPH + H(+) [RHEA:24284]

Sub-pathway: O-acetyl-L-homoserine from L-homoserine
Step 1 of 1: homoserine O-acetyltransferase (EC 2.3.1.31). Genes: metAA (DW2_09984, A0A085TVY9)
  L-homoserine + acetyl-CoA = O-acetyl-L-homoserine + CoA [RHEA:13701]

Not placed at a step:
Other members. Genes: DW2_14080 (A0A085TTT8)
